Exopolysaccharide biosynthesis - Candidatus Pseudomonas adelgestsugas
KEGG pathway pade00543
Organism: Candidatus Pseudomonas adelgestsugas (Prokaryotes > Bacteria > other Gammaproteobacteria > Pseudomonas)
Projected from a reference pathway through KEGG orthologs, so not all of it need apply to this organism.
Class: Metabolism > Glycan biosynthesis and metabolism

Extracellular polysaccharides or exopolysaccharides (EPS) are diverse macromolecules synthesized by microorganisms and secreted into the surrounding environment. Major parts of biofilms for bacterial communities are formed by exopolysaccharides, such as colonic acid, alginate, Psl polysaccharide, poly-N-acetyl-glucosamine and vibrio polysaccharide. Other examples of EPSs include amylovoran and stewartan in plant-pathogenic bacteria, as well as industrially used xanthan.

Genes:
cysE (C3B55_00143): Serine acetyltransferase [K00640; EC 2.3.1.30]
